Organism: Ferrimonas sediminicola. Proteins placed by automatic annotation (unreviewed entries).

Sub-pathway: heme O from protoheme
Step 1 of 1: heme o synthase (EC 2.5.1.141). Genes: cyoE (FCL40_15530, A0A4U1BC63)
  heme b + (2E,6E)-farnesyl diphosphate + H2O = Fe(II)-heme o + diphosphate [RHEA:28070]

Pathway: heme O biosynthesis (porphyrin-containing compound metabolism) in Ferrimonas sediminicola.
